Gluconeogenesis in Granulosicoccus antarcticus IMCC3135

Class: Carbohydrate biosynthesis. Proteins placed by automatic annotation (unreviewed entries).

Member: pyruvate, water dikinase (EC 2.7.9.2). Genes: ppsA (IMCC3135_21340, A0A2Z2NV09)
  pyruvate + ATP + H2O = phosphoenolpyruvate + AMP + phosphate + 2 H(+) [RHEA:11364]
Member: glucose-6-phosphate isomerase (EC 5.3.1.9). Genes: pgi (IMCC3135_25975, A0A2Z2P1U2)
  alpha-D-glucose 6-phosphate = beta-D-fructose 6-phosphate [RHEA:11816]
Member: triose-phosphate isomerase (EC 5.3.1.1). Genes: tpiA (IMCC3135_11050, A0A2Z2NLG7)
  D-glyceraldehyde 3-phosphate = dihydroxyacetone phosphate [RHEA:18585]
Member: phosphoenolpyruvate carboxykinase (ATP) (EC 4.1.1.49). Genes: pckA (IMCC3135_27500, A0A2Z2P6S4)
  oxaloacetate + ATP = phosphoenolpyruvate + ADP + CO2 [RHEA:18617]
Member: pyruvate carboxylase (EC 6.4.1.1). Genes: cfiB (IMCC3135_13170, A0A2Z2NMN4)
  hydrogencarbonate + pyruvate + ATP = oxaloacetate + ADP + phosphate + H(+) [RHEA:20844]
